Organism: Brevibacterium yomogidense. Proteins placed by automatic annotation (unreviewed entries).

Sub-pathway: 2-oxobutanoate from L-threonine
Step 1 of 1: threonine ammonia-lyase (EC 4.3.1.19). Genes: ilvA (FM105_00130, A0A1X6WTQ4)
  L-threonine = 2-oxobutanoate + NH4(+) [RHEA:22108]

Sub-pathway: L-isoleucine from 2-oxobutanoate
Step 1 of 4: acetolactate synthase (EC 2.2.1.6). Genes: FM105_10960 (A0A1X6XJ97), FM105_10965 (A0A1X6XLJ3)
  2 pyruvate + H(+) = (2S)-2-acetolactate + CO2 [RHEA:25249]
Step 2 of 4: ketol-acid reductoisomerase (NADP(+)) (EC 1.1.1.86); ketol-acid reductoisomerase [NAD(P)(+)] (EC 1.1.1.383). Genes: ilvC (FM105_10970, A0A1X6XJT0)
  (2R)-2,3-dihydroxy-3-methylbutanoate + NADP(+) = (2S)-2-acetolactate + NADPH + H(+) [RHEA:22068]
  (2R,3R)-2,3-dihydroxy-3-methylpentanoate + NADP(+) = (S)-2-ethyl-2-hydroxy-3-oxobutanoate + NADPH + H(+) [RHEA:13493]
Step 3 of 4: dihydroxy-acid dehydratase (EC 4.2.1.9). Genes: ilvD (FM105_10900, A0A1X6XJ76)
  (2R)-2,3-dihydroxy-3-methylbutanoate = 3-methyl-2-oxobutanoate + H2O [RHEA:24809]
  (2R,3R)-2,3-dihydroxy-3-methylpentanoate = (S)-3-methyl-2-oxopentanoate + H2O [RHEA:27694]
Step 4 of 4: branched-chain-amino-acid transaminase (EC 2.6.1.42). Genes: FM105_11055 (A0A1X6XJE6)
  L-isoleucine + 2-oxoglutarate = (S)-3-methyl-2-oxopentanoate + L-glutamate [RHEA:24801]
  L-valine + 2-oxoglutarate = 3-methyl-2-oxobutanoate + L-glutamate [RHEA:24813]
  L-leucine + 2-oxoglutarate = 4-methyl-2-oxopentanoate + L-glutamate [RHEA:18321]

Pathway: L-isoleucine biosynthesis (amino-acid biosynthesis) in Brevibacterium yomogidense.
